# Nitrogen metabolism - Kineobactrum salinum
KEGG pathway kim00910
Organism: Kineobactrum salinum (Prokaryotes > Bacteria > other Gammaproteobacteria > Kineobactrum)
The steps and any description are KEGG's general ones. This genome's genes are matched to them by orthology.
Class: Metabolism > Energy metabolism

The biological process of the nitrogen cycle is a complex interplay among many microorganisms catalyzing different reactions, where nitrogen is found in various oxidation states ranging from +5 in nitrate to -3 in ammonia. The core nitrogen cycle involves four reduction pathways and two oxidation pathways. Nitrogen fixation is the process of reducing atmospheric molecular nitrogen to ammonia, a biologically useful reduced form incorporated into amino acids and other vital compounds. The ability of fixing atmospheric nitrogen by the nitrogenase enzyme complex is present in restricted prokaryotes (diazotrophs). The other reduction pathways are assimilatory nitrate reduction and dissimilatory nitrate reduction both for conversion to ammonia, and denitrification. Denitrification is a respiration in which nitrate or nitrite is reduced as a terminal electron acceptor under low oxygen or anoxic conditions, producing gaseous nitrogen compounds (N2, NO and N2O) to the atmosphere. The two oxidation pathways are nitrification and anaerobic ammonium oxidation (anammox). Nitrification is the oxidation of ammonia (NH3) with oxygen into nitrite followed by the oxidation of nitrite into nitrate. The first step is performed by ammonia-oxidizing microorganisms (e.g., Nitrosomonas and Nitrosococcus) and the second step by nitrite-oxidizing microorganisms (e.g., Nitrobacter). Anammox is a biochemical process of oxidizing ammonium (NH4+) into dinitrogen gas (N2) using nitrite as an electron acceptor. It occurs in the anammoxosome, a membrane bound compartment inside the cytoplasm, of anammox bacteria (e.g., Planctomycetes).

[Denitrification, nitrate => nitrogen (module M00529, partly present)]
(1) Nitrate <=> Nitrite. Nitrite + Acceptor + H2O <=> Nitrate + Reduced acceptor (R00798, EC 1.7.99.-). Catalysed by assimilatory nitrate reductase catalytic subunit: G3T16_10295.
(2) Nitrite => Nitric oxide. Nitric oxide + H2O + Ferricytochrome c <=> Nitrite + Ferrocytochrome c + H+ (R00783, EC 1.7.2.1). Catalysed by nitrite reductase (NO-forming): G3T16_15225. Alternatively: Nitric oxide + H2O + Oxidized azurin <=> Nitrite + Reduced azurin + H+ (R00785, EC 1.7.2.1). Catalysed by nitrite reductase (NO-forming): G3T16_15225.
(3) Nitric oxide => Nitrous oxide. 2 Nitric oxide + 2 Ferrocytochrome c + 2 H+ <=> Nitrous oxide + 2 Ferricytochrome c + H2O (R00294, EC 1.7.2.5). Catalysed by nitric oxide reductase subunit C: G3T16_00345; nitric oxide reductase subunit B: G3T16_00350.
(4) Nitrous oxide => Nitrogen. Reaction R02804. No gene is listed for this step.

[Assimilatory nitrate reduction, nitrate => ammonia (module M00531, partly present)]
(1) Nitrate <=> Nitrite. Reaction R00798 (G3T16_10295), as in step 1 of module M00529.
(2) Nitrite => Ammonia. Ammonia + 3 NAD+ + 2 H2O <=> Nitrite + 3 NADH + 3 H+ (R00787, EC 1.7.1.15, 1.7.1.4). Catalysed by nitrite reductase (NADH) large subunit: nirB (G3T16_10305); nitrite reductase (NADH) small subunit: nirD (G3T16_10300); nitrite reductase [NAD(P)H] large subunit: G3T16_10310. Alternatively: Ammonia + 3 NADP+ + 2 H2O <=> Nitrite + 3 NADPH + 3 H+ (R00789, EC 1.7.1.4). Catalysed by nitrite reductase [NAD(P)H] large subunit: G3T16_10310.

[Further reactions]
  Ammonia => L-Glutamine. ATP + L-Glutamate + Ammonia <=> ADP + Orthophosphate + L-Glutamine (R00253, EC 6.3.1.2). Catalysed by glutamine synthetase: G3T16_06965, G3T16_08290, glnA (G3T16_10635), G3T16_11275, G3T16_13930.
  L-Glutamate <=> Ammonia. L-Glutamate + NADP+ + H2O <=> 2-Oxoglutarate + Ammonia + NADPH + H+ (R00248, EC 1.4.1.13, 1.4.1.4). Catalysed by glutamate dehydrogenase (NADP+): gdhA (G3T16_13420); glutamate synthase (NADPH) large chain: gltB (G3T16_10885); glutamate synthase (NADPH) small chain: G3T16_10890.
  L-Glutamine => L-Glutamate. 2 L-Glutamate + NADP+ <=> L-Glutamine + 2-Oxoglutarate + NADPH + H+ (R00114, EC 1.4.1.13). Catalysed by glutamate synthase (NADPH) large chain: gltB; glutamate synthase (NADPH) small chain: G3T16_10890.
  CO2 => HCO3-. HCO3- + H+ <=> CO2 + H2O (R10092, EC 4.2.1.1). Catalysed by carbonic anhydrase: can (G3T16_15900).
  2-Nitropropane => Nitrite. Ethylnitronate + Oxygen + Reduced FMN <=> Acetaldehyde + Nitrite + FMN + H2O (R00025, EC 1.13.12.16). Catalysed by nitronate monooxygenase: G3T16_07610, G3T16_16365.
  Nitrile => Ammonia. Nitrile + 2 H2O <=> Carboxylate + Ammonia (R00540, EC 3.5.5.1). Catalysed by nitrilase: G3T16_03190.

[Other genes on the map]
  G3T16_10325: ABC transporter substrate-binding protein [K15576]
  G3T16_10320: ABC transporter permease [K15577]
  G3T16_10315: ABC transporter ATP-binding protein [K15578; EC 7.3.2.4]

[Compounds on the reference map, across all species]
Oxygen; CO2; Ammonia; L-Glutamate; Formate; L-Glutamine; Nitrite; Carbamoyl phosphate; Hydroxylamine; Nitrate; HCO3-; Formamide; Nitric oxide; Nitrogen; Nitrile; Nitrous oxide; Cyanate; Carbamate; Hydrazine; Nitroalkane

[Related pathways]
  Arginine biosynthesis; Alanine, aspartate and glutamate metabolism; Cyanoamino acid metabolism; Glyoxylate and dicarboxylate metabolism; Methane metabolism; Other carbon fixation pathways
